phytate degradation I

Organism: Catharanthus roseus
Source: CroseusCyc enzyme list, placed on PMN pathways by enzyme name (computationally predicted pathway/genome database)

Reaction steps:
1. phytate + H2O => D-myo-inositol (1,2,3,5,6) pentakisphosphate + phosphate (EC 3.1.3.26; RXN-7241)
   enzyme: myo-inositol-hexakisphosphate 4-phosphohydrolase, encoded by CRO_127341, CRO_125583
2. D-myo-inositol (1,2,3,5,6) pentakisphosphate + H2O => D-myo-inositol (1,2,3,6) tetrakisphosphate + phosphate (RXN-7247)
   no enzyme is linked to this step in the database
3. D-myo-inositol (1,2,3,6) tetrakisphosphate + H2O => D-myo-inositol (1,2,3) trisphosphate + phosphate (RXN-7248)
   no enzyme is linked to this step in the database
4. D-myo-inositol (1,2,3) trisphosphate + H2O => D-myo-inositol (1,2) bisphosphate + phosphate (EC 3.1.3.62; RXN-7250)
   no enzyme is linked to this step in the database
5. D-myo-inositol (1,2,3,6) tetrakisphosphate + H2O => D-myo-inositol (1,2,6) trisphosphate + phosphate (RXN-7249)
   no enzyme is linked to this step in the database
   follows step 2
6. phytate + H2O => D-myo-inositol (1,2,4,5,6)-pentakisphosphate + phosphate (EC 3.1.3.8; RXN0-1001)
   enzyme: 3-phytase, encoded by CRO_138731
7. D-myo-inositol (1,2,4,5,6)-pentakisphosphate + H2O => D-myo-inositol (1,2,5,6) tetrakisphosphate + phosphate (RXN-7243)
   no enzyme is linked to this step in the database
8. D-myo-inositol (1,2,3,5,6) pentakisphosphate + H2O => D-myo-inositol (1,2,5,6) tetrakisphosphate + phosphate (RXN-7242)
   no enzyme is linked to this step in the database
   follows step 1
9. D-myo-inositol (1,2,5,6) tetrakisphosphate + H2O => D-myo-inositol (1,2,6) trisphosphate + phosphate (RXN-7244)
   no enzyme is linked to this step in the database
   follows step 7
10. D-myo-inositol (1,2,6) trisphosphate + H2O => D-myo-inositol (1,2) bisphosphate + phosphate (RXN-7245)
   no enzyme is linked to this step in the database
   follows step 5
11. D-myo-inositol (1,2) bisphosphate + H2O => 1D-myo-inositol 1-monophosphate + phosphate (EC 3.1.3; RXN-7251)
   no enzyme is linked to this step in the database
   follows step 4
12. H2O + 1D-myo-inositol 1-monophosphate => myo-inositol + phosphate (EC 3.1.3.25; RXN0-5408)
   no enzyme is linked to this step in the database
13. D-myo-inositol (1,2) bisphosphate + H2O => 1D-myo-inositol 2-monophosphate + phosphate (EC 3.1.3.62; RXN-7246)
   no enzyme is linked to this step in the database
   follows step 4, 10
14. 1D-myo-inositol 2-monophosphate + H2O => myo-inositol + phosphate (EC 3.1.3.25; RXN-7253)
   no enzyme is linked to this step in the database

Genes (3): CRO_127341, CRO_125583, CRO_138731

Identifier: PWY-4702
Pathway class: Phytate Degradation
Evidence in the reference record: experimental
References: PMID 10879469, 12405789

Summary (from the reference record of this pathway):
General Information: Phytate (phytic acid) is the most abundant myo-inositol phosphate (hexakisphosphate) in plant cells. Phytate serves as a storage form of myo-inositol, phosphate and mineral nutrients for utilization during seed germination and seedling growth. It is deposited within single-membrane storage organelles referred to as protein bodies and is usually present as mixed complexes with minerals (K+, Mg2+, Ca2+, Fe2+, Zn2+) known as phytin [PMID 11590064, 8744268]. Up to 80% of the total seed phosphorus is stored in phytin [PMID 15700415]. Although phytate is found in large quantities in seeds, it is also present in other plant tissues and organs such as pollen, roots, tuber and turions (for review see [PMID 14568069]). The potential of phytate to form very stable complexes with mineral and proteins confers upon this molecule its notorious antinutritional properties. Humans and monogastric animals lack the hydrolytic phytases in their digestive tract. Therefore, the high concentrations of phytate in food grains and its ability to chelate mineral cations compromise mineral absorption. Undigested phytate in animal waste also contributes to eutrophication and environmental phosphorus pollution [PMID 11590064, 11906835]. The degradation of phytate is achieved by a group of enzymes called phytases which have been mostly studied in microorganisms and plants. Phytases belong to a special class of phosphomonoesterases and are capable of initiating the stepwise release of phosphate from phytate. Phytases are used to reduce the level of phosphate pollution in areas of intensive animal production. Addition of adequate amounts of microbial phytases in animal feed improves the utilization of phosphate from phytate, allowing for a reduction in inorganic phosphate supplementation in the diets for simple-stomached animals. As a result, the fecal phosphate excretion of these animals may be reduced by up to 50%. Finally, phytases can improve the nutritional value of plant-based foods (especially grains) by increasing the availability of the minerals chelated in phytin. This Pathway in Plants: The degradation of phytate into myo-inositol phosphate intermediates and, finally, myo-inositol, is performed by phytases which catalyze the removal of all the phosphate residues of the phytate molecule in a sequential order. Each myo-inositol intermediate is released from the enzyme and may become a substrate for further hydrolysis [PMID 12405789]. To date two main types of phytases have been described: 3-phytases (myo-inositol hexakisphosphate 3-phosphorylase, EC 3.1.3.8) and 4-phytases (myo-inositol hexakisphosphate 6-phosphorylase, EC 3.1.3.26), which lead to the production of Ins(1,2,4,5,6)P5 and Ins(1,2,3,5,6)P5, respectively, from phytate. The main phytate degradation route elucidated in legumes, cereals, Saccharomyces cerevisiae and Pseudomonas, then, goes from the conversion of either of these two compounds to Ins(1,2,5,6)P4, Ins(1,2,6)P3 and Ins(1,2)P2 [PMID 12405789]. A minor route proceeds through the dephosphorylation of Ins(1,2,3,5,6)P5 to Ins(1,2,3,6)P4. This minor branch results from lesser activities from the same enzymes involved in the catalysis of the reaction of the main branch, rather than that of the activity of a different set of enzymes [PMID 12405789, 10879469]. Note on Inositol Phosphates: Inositol phosphates containing the (1,2,3)-trisphosphate cluster are iron-binding antioxidants [PMID 9034232], and Ins(1,2,3,6)P4 has a structure that is moderately effective in opening calcium channels [PMID 9160166, 8141257]. In addition, Ins(1,2,6)P3 has anti-inflammatory and antisecretory properties.
